AMP biosynthesis via salvage pathway in Mycolicibacterium duvalii

Class: Purine metabolism. Proteins placed by automatic annotation (unreviewed entries).

Sub-pathway: AMP from ADP
Step 1 of 1: adenylate kinase (EC 2.7.4.3). Genes: adk (MDUV_33810, A0A7I7K4V7)
  AMP + ATP = 2 ADP [RHEA:12973]

Sub-pathway: AMP from adenine
Step 1 of 1: adenine phosphoribosyltransferase (EC 2.4.2.7). Genes: apt (MDUV_17530, A0A7I7JYP2)
  AMP + diphosphate = 5-phospho-alpha-D-ribose 1-diphosphate + adenine [RHEA:16609]
